IMP biosynthesis via de novo pathway in Sphingopyxis italica

Class: Purine metabolism. Proteins placed by automatic annotation (unreviewed entries).

Sub-pathway: IMP from 5-formamido-1-(5-phospho-D-ribosyl)imidazole-4-carboxamide
Step 1 of 1: IMP cyclohydrolase (EC 3.5.4.10); phosphoribosylaminoimidazolecarboxamide formyltransferase (EC 2.1.2.3). Genes: purH (GGR90_000812, A0A7X5XP56)
  IMP + H2O = 5-formamido-1-(5-phospho-D-ribosyl)imidazole-4-carboxamide [RHEA:18445]
  (6R)-10-formyltetrahydrofolate + 5-amino-1-(5-phospho-beta-D-ribosyl)imidazole-4-carboxamide = 5-formamido-1-(5-phospho-D-ribosyl)imidazole-4-carboxamide + (6S)-5,6,7,8-tetrahydrofolate [RHEA:22192]

Sub-pathway: N(1)-(5-phospho-D-ribosyl)glycinamide from 5-phospho-alpha-D-ribose 1-diphosphate
Step 1 of 2: amidophosphoribosyltransferase (EC 2.4.2.14). Genes: purF (GGR90_002057, A0A7X6B9J6)
  5-phospho-beta-D-ribosylamine + L-glutamate + diphosphate = 5-phospho-alpha-D-ribose 1-diphosphate + L-glutamine + H2O [RHEA:14905]
Step 2 of 2: phosphoribosylamine--glycine ligase (EC 6.3.4.13). Genes: purD (GGR90_001501, A0A7X5XQB8)
  5-phospho-beta-D-ribosylamine + glycine + ATP = N(1)-(5-phospho-beta-D-ribosyl)glycinamide + ADP + phosphate + H(+) [RHEA:17453]

Sub-pathway: N(2)-formyl-N(1)-(5-phospho-D-ribosyl)glycinamide from N(1)-(5-phospho-D-ribosyl)glycinamide (10-formyl THF route)
Step 1 of 1: phosphoribosylglycinamide formyltransferase 1 (EC 2.1.2.2). Genes: purN (GGR90_000029, A0A7X5XQ29)
  N(1)-(5-phospho-beta-D-ribosyl)glycinamide + (6R)-10-formyltetrahydrofolate = N(2)-formyl-N(1)-(5-phospho-beta-D-ribosyl)glycinamide + (6S)-5,6,7,8-tetrahydrofolate + H(+) [RHEA:15053]

Sub-pathway: N(2)-formyl-N(1)-(5-phospho-D-ribosyl)glycinamide from N(1)-(5-phospho-D-ribosyl)glycinamide (formate route)
Step 1 of 1: phosphoribosylglycinamide formyltransferase 2 (EC 6.3.1.21). Genes: purT (GGR90_002542, A0A7X6BAC4)
  N(1)-(5-phospho-beta-D-ribosyl)glycinamide + formate + ATP = N(2)-formyl-N(1)-(5-phospho-beta-D-ribosyl)glycinamide + ADP + phosphate + H(+) [RHEA:24829]

Sub-pathway: 5-amino-1-(5-phospho-D-ribosyl)imidazole from N(2)-formyl-N(1)-(5-phospho-D-ribosyl)glycinamide
Step 1 of 2: phosphoribosylformylglycinamidine synthase (EC 6.3.5.3). Genes: purL (GGR90_000349, A0A7X5XN74), purS (GGR90_000500, A0A7X5XP57)
  N(2)-formyl-N(1)-(5-phospho-beta-D-ribosyl)glycinamide + L-glutamine + ATP + H2O = 2-formamido-N(1)-(5-O-phospho-beta-D-ribosyl)acetamidine + L-glutamate + ADP + phosphate + H(+) [RHEA:17129]
Step 1 of 2: phosphoribosylformylglycinamidine synthase (EC 6.3.5.3); glutaminase (EC 3.5.1.2). Genes: purQ (GGR90_000499, A0A7X5XNH5)
  N(2)-formyl-N(1)-(5-phospho-beta-D-ribosyl)glycinamide + L-glutamine + ATP + H2O = 2-formamido-N(1)-(5-O-phospho-beta-D-ribosyl)acetamidine + L-glutamate + ADP + phosphate + H(+) [RHEA:17129]
  L-glutamine + H2O = L-glutamate + NH4(+) [RHEA:15889]
Step 2 of 2: phosphoribosylformylglycinamidine cyclo-ligase (EC 6.3.3.1). Genes: purM (GGR90_000028, A0A7X5XPB8)
  2-formamido-N(1)-(5-O-phospho-beta-D-ribosyl)acetamidine + ATP = 5-amino-1-(5-phospho-beta-D-ribosyl)imidazole + ADP + phosphate + H(+) [RHEA:23032]

Sub-pathway: 5-amino-1-(5-phospho-D-ribosyl)imidazole-4-carboxylate from 5-amino-1-(5-phospho-D-ribosyl)imidazole (N5-CAIR route)
Step 1 of 2: 5-(carboxyamino)imidazole ribonucleotide synthase (EC 6.3.4.18). Genes: purK (GGR90_001087, A0A7X5XPK0)
  5-amino-1-(5-phospho-beta-D-ribosyl)imidazole + hydrogencarbonate + ATP = 5-carboxyamino-1-(5-phospho-D-ribosyl)imidazole + ADP + phosphate + 2 H(+) [RHEA:19317]
Step 2 of 2: 5-(carboxyamino)imidazole ribonucleotide mutase (EC 5.4.99.18). Genes: purE (GGR90_001086, A0A7X5XQ88)
  5-carboxyamino-1-(5-phospho-D-ribosyl)imidazole + H(+) = 5-amino-1-(5-phospho-D-ribosyl)imidazole-4-carboxylate [RHEA:13193]

Sub-pathway: 5-amino-1-(5-phospho-D-ribosyl)imidazole-4-carboxamide from 5-amino-1-(5-phospho-D-ribosyl)imidazole-4-carboxylate
Step 1 of 2: phosphoribosylaminoimidazolesuccinocarboxamide synthase (EC 6.3.2.6). Genes: purC (GGR90_000560, A0A7X5XP97)
  5-amino-1-(5-phospho-D-ribosyl)imidazole-4-carboxylate + L-aspartate + ATP = (2S)-2-[5-amino-1-(5-phospho-beta-D-ribosyl)imidazole-4-carboxamido]succinate + ADP + phosphate + 2 H(+) [RHEA:22628]
Step 2 of 2: adenylosuccinate lyase (EC 4.3.2.2). Genes: GGR90_001806 (A0A7X5XSU0)
  (2S)-2-[5-amino-1-(5-phospho-beta-D-ribosyl)imidazole-4-carboxamido]succinate = 5-amino-1-(5-phospho-beta-D-ribosyl)imidazole-4-carboxamide + fumarate [RHEA:23920]
  N(6)-(1,2-dicarboxyethyl)-AMP = fumarate + AMP [RHEA:16853]

Sub-pathway: formate from 10-formyl-5,6,7,8-tetrahydrofolate
Step 1 of 1: formyltetrahydrofolate deformylase (EC 3.5.1.10). Genes: purU (GGR90_000171, A0A7X5XNC9)
  (6R)-10-formyltetrahydrofolate + H2O = (6S)-5,6,7,8-tetrahydrofolate + formate + H(+) [RHEA:19833]
